Pentose phosphate pathway in Zhouia amylolytica AD3

Class: Carbohydrate degradation. Proteins placed by automatic annotation (unreviewed entries).

Sub-pathway: D-glyceraldehyde 3-phosphate and beta-D-fructose 6-phosphate from D-ribose 5-phosphate and D-xylulose 5-phosphate (non-oxidative stage)
Step 2 of 3: transaldolase (EC 2.2.1.2). Genes: tal (P278_13230, W2UQ24)
  D-sedoheptulose 7-phosphate + D-glyceraldehyde 3-phosphate = D-erythrose 4-phosphate + beta-D-fructose 6-phosphate [RHEA:17053]
